Organism: Physcomitrium patens
Source: MapMan bin assignment (MapMan store resource 542)

Genes assigned to this bin (4):
pp3c2_590v3.1, pp3c17_23200v3.1, pp3c14_24090v3.1, pp3c1_40750v3.1

MapMan bin: RNA biosynthesis > transcriptional regulation > C2C2 transcription factor superfamily > GATA trancription factor families > transcription factor (C-GATA)
Identifier: 15.5.1.3.2
Parent bin: RNA biosynthesis > transcriptional regulation > C2C2 transcription factor superfamily > GATA trancription factor families
